(S)-3-hydroxy-3-methylglutaryl-CoA degradation in Letharia lupina

Class: Metabolic intermediate metabolism. Proteins placed by automatic annotation (unreviewed entries).

Sub-pathway: acetoacetate from (S)-3-hydroxy-3-methylglutaryl-CoA
Step 1 of 1: hydroxymethylglutaryl-CoA lyase (EC 4.1.3.4). Genes: HO133_004813 (A0A8H6FKZ7)
  (3S)-3-hydroxy-3-methylglutaryl-CoA = acetoacetate + acetyl-CoA [RHEA:24404]
